Regulon: Cc10_g01980 targets (part 2 of 2)
Species: Coffea canephora
Database: PlantRegMap
Method: promoter scan with the factor's binding motif, no further support

Genes with the motif in their promoter, continued:
Cc00_g05390, Cc04_g05640, Cc02_g37780, Cc08_g02750, Cc11_g16530, Cc08_g06360, Cc01_g08210, Cc11_g13270, Cc02_g06130, Cc07_g16110, Cc00_g30710, Cc06_g18330, Cc03_g11090, Cc04_g15560, Cc08_g13030, Cc03_g00550, Cc07_g02760, Cc07_g00540, Cc02_g07960, Cc09_g03400, Cc03_g08850, Cc07_g10650, Cc08_g09590, Cc05_g11400, Cc05_g00180,
Cc02_g17700, Cc02_g27040, Cc02_g39080, Cc03_g07380, Cc01_g06220, Cc11_g16450, Cc11_g03000, Cc00_g13740, Cc02_g18940, Cc06_g08170, Cc07_g02780, Cc00_g15130, Cc07_g02950, Cc09_g07650, Cc02_g16270, Cc02_g06640, Cc06_g22350, Cc00_g29050, Cc03_g05370, Cc01_g17550, Cc00_g20940, Cc02_g23700, Cc02_g10760, Cc02_g33520, Cc05_g10050,
Cc02_g02590, Cc06_g04070, Cc02_g33450, Cc01_g07360, Cc07_g08460, Cc00_g04690, Cc06_g01930, Cc03_g07150, Cc07_g14600, Cc00_g18290, Cc03_g05920, Cc02_g11060, Cc07_g05370, Cc06_g14760, Cc00_g11820, Cc01_g16680, Cc04_g02540, Cc02_g01130, Cc02_g36360, Cc01_g17100, Cc09_g10020, Cc02_g24040, Cc03_g10470, Cc00_g14770, Cc05_g13090,
Cc08_g03000, Cc08_g14940, Cc06_g11030, Cc09_g09370, Cc00_g21950, Cc00_g25030, Cc07_g16440, Cc04_g16640, Cc06_g06820, Cc05_g05670, Cc08_g08170, Cc08_g16920, Cc10_g00210, Cc02_g27110, Cc05_g02950, Cc10_g15010, Cc00_g27110, Cc04_g10470, Cc10_g13570, Cc02_g14010, Cc04_g02330, Cc10_g00850, Cc03_g11310, Cc00_g00650, Cc01_g14250,
Cc11_g07290, Cc05_g11980, Cc10_g04610, Cc07_g10170, Cc04_g08280, Cc04_g00180, Cc06_g23080, Cc02_g26270, Cc07_g06000, Cc08_g01580, Cc05_g11530, Cc00_g24520, Cc01_g20540, Cc02_g08040, Cc06_g18690, Cc05_g12270, Cc07_g11880, Cc09_g00630, Cc00_g04390, Cc04_g15580, Cc08_g12310, Cc00_g13930, Cc05_g10120, Cc11_g13910, Cc11_g09880,
Cc01_g00180, Cc02_g19080, Cc09_g06960, Cc04_g09420, Cc00_g29190, Cc04_g07550, Cc04_g00700, Cc01_g09080, Cc11_g10970, Cc06_g23620, Cc04_g12260, Cc02_g25530, Cc09_g06680, Cc06_g04650, Cc06_g16820, Cc07_g18570, Cc04_g00080, Cc04_g03980, Cc02_g02250, Cc03_g03950, Cc03_g09590, Cc08_g03370, Cc09_g05820, Cc00_g01500, Cc03_g01190,
Cc11_g15120, Cc01_g21190, Cc06_g15710, Cc08_g14080, Cc05_g00680, Cc03_g13670, Cc01_g01530, Cc11_g13630, Cc00_g02590, Cc02_g21090, Cc03_g01790, Cc01_g04260, Cc08_g00170, Cc02_g13910, Cc03_g03290, Cc09_g02570, Cc07_g21210, Cc02_g06670, Cc10_g02720, Cc00_g15520, Cc09_g07060, Cc07_g01820, Cc00_g23310, Cc08_g00740, Cc06_g20060,
Cc01_g14450, Cc00_g00210, Cc08_g07260, Cc02_g19580, Cc06_g19660, Cc01_g00070, Cc02_g24690, Cc00_g07280, Cc11_g04780, Cc06_g17290, Cc01_g15790, Cc11_g04680, Cc08_g00110, Cc01_g06630, Cc03_g03940, Cc08_g00400, Cc00_g30210, Cc03_g07010, Cc03_g15920, Cc03_g07740, Cc09_g10000, Cc07_g07650, Cc10_g01500, Cc06_g06800, Cc11_g05620,
Cc10_g11860, Cc02_g09330, Cc01_g17960, Cc06_g09960, Cc02_g03180, Cc03_g01950, Cc09_g10870, Cc02_g00030, Cc07_g01080, Cc04_g00240, Cc02_g10250, Cc06_g01560, Cc11_g05730, Cc02_g12560, Cc03_g06420, Cc01_g13250, Cc04_g11550, Cc10_g10520, Cc10_g14250, Cc06_g01660, Cc06_g14290, Cc05_g14190, Cc06_g01460, Cc07_g03710, Cc08_g15190,
Cc02_g29910, Cc06_g00540, Cc05_g02730, Cc08_g13850, Cc05_g15680, Cc09_g02330, Cc11_g12000, Cc02_g35560, Cc02_g15140, Cc08_g13040, Cc02_g14000, Cc08_g15820, Cc09_g09430, Cc05_g13050, Cc02_g00570, Cc06_g19870, Cc04_g14680, Cc02_g08300, Cc02_g06830, Cc02_g25650, Cc05_g11430, Cc11_g12780, Cc07_g15130, Cc10_g07360, Cc00_g33820,
Cc06_g14320, Cc02_g24360, Cc11_g17440, Cc10_g11030, Cc03_g08900, Cc02_g05260, Cc05_g15520, Cc11_g01750, Cc02_g12390, Cc01_g14960, Cc01_g09230, Cc09_g10610, Cc10_g04560, Cc00_g09230, Cc02_g39560, Cc01_g01650, Cc10_g13250, Cc11_g14620, Cc08_g13530, Cc07_g14640, Cc05_g08310, Cc02_g39230, Cc10_g09590, Cc03_g13260, Cc08_g10940,
Cc03_g14990, Cc00_g10060, Cc07_g03980, Cc08_g00180, Cc06_g01260, Cc07_g01140, Cc11_g02580, Cc05_g15040, Cc01_g21360, Cc11_g12220, Cc02_g34770, Cc06_g17890, Cc11_g06880, Cc07_g15420, Cc07_g03590, Cc04_g10460, Cc11_g16510, Cc10_g07400, Cc01_g20660, Cc02_g22450, Cc06_g02320, Cc02_g33660, Cc02_g38760, Cc02_g20550, Cc08_g06750,
Cc06_g03650, Cc03_g04720, Cc06_g15730, Cc00_g24220, Cc02_g39770, Cc05_g07770, Cc04_g08020, Cc02_g25660, Cc03_g02080, Cc06_g14470, Cc02_g33750, Cc08_g06680, Cc08_g07810, Cc02_g29870, Cc00_g29950, Cc05_g00450, Cc03_g15070, Cc01_g07850, Cc07_g14080, Cc10_g08230, Cc08_g04610, Cc02_g30960, Cc00_g30340, Cc10_g14160, Cc02_g13590,
Cc00_g27680, Cc05_g04430, Cc02_g06790, Cc05_g14470, Cc02_g37170, Cc09_g00310, Cc04_g02440, Cc01_g20650, Cc06_g14730, Cc09_g10120, Cc02_g00270, Cc02_g30440, Cc07_g18740, Cc07_g10290, Cc01_g06580, Cc08_g01060, Cc05_g08620, Cc05_g13520, Cc07_g19080, Cc07_g05270, Cc10_g04780, Cc02_g29120, Cc11_g13900, Cc04_g10180, Cc09_g08810,
Cc08_g10510, Cc10_g16200, Cc02_g39410, Cc04_g05660, Cc01_g16010, Cc08_g02530, Cc02_g37590, Cc03_g01710, Cc00_g03380, Cc02_g09110, Cc08_g16940, Cc02_g27670, Cc02_g18660, Cc03_g11910, Cc06_g10060, Cc01_g12060, Cc05_g12380, Cc07_g14710, Cc00_g20780, Cc00_g18010, Cc11_g14410, Cc02_g19170, Cc09_g09340, Cc04_g05050, Cc04_g06190,
Cc07_g19180, Cc01_g13940, Cc02_g17340, Cc09_g09390, Cc01_g06430, Cc04_g13020, Cc06_g09140, Cc02_g38320, Cc10_g15520, Cc08_g15560, Cc06_g17080, Cc05_g16180, Cc02_g00460, Cc10_g03040, Cc02_g06330, Cc00_g12260, Cc08_g04020, Cc08_g14300, Cc11_g01200, Cc00_g08670, Cc07_g03240, Cc02_g19870, Cc08_g10550, Cc01_g17230, Cc07_g06450,
Cc06_g09040, Cc03_g04230, Cc02_g11530, Cc09_g05370, Cc03_g06340, Cc06_g13170, Cc04_g07630, Cc02_g08940, Cc07_g20000, Cc11_g00160, Cc01_g10770, Cc07_g19770, Cc01_g18080, Cc04_g09460, Cc02_g01240, Cc04_g10870, Cc00_g06460, Cc06_g13710, Cc11_g11970, Cc11_g13980, Cc03_g09530, Cc03_g09600, Cc00_g33170, Cc11_g13990, Cc07_g02660,
Cc00_g04700, Cc07_g01780, Cc01_g07110, Cc00_g07960, Cc04_g02550, Cc01_g13530, Cc01_g18520, Cc01_g06110, Cc05_g13680, Cc00_g09970, Cc06_g12750, Cc01_g13350, Cc11_g00660, Cc09_g10630, Cc01_g12180, Cc09_g09090, Cc06_g08200, Cc07_g18180, Cc06_g06230, Cc04_g00320, Cc06_g09620, Cc10_g12970, Cc09_g04520, Cc00_g27320, Cc02_g34790,
Cc07_g07990, Cc06_g00500, Cc09_g09690, Cc02_g38150, Cc02_g22050, Cc10_g10390, Cc05_g15640, Cc09_g02480, Cc10_g00240, Cc05_g04180, Cc08_g01690, Cc00_g12830, Cc00_g35330, Cc07_g17100, Cc08_g15960, Cc04_g11740, Cc06_g03880, Cc04_g06050, Cc02_g34830, Cc08_g11030, Cc06_g09780, Cc01_g06720, Cc00_g09540, Cc01_g19880, Cc00_g22860,
Cc00_g29610, Cc01_g02800, Cc06_g04530, Cc01_g18990, Cc07_g01290, Cc06_g14900, Cc07_g11830, Cc00_g09290, Cc03_g02100, Cc09_g05570, Cc02_g15130, Cc01_g15490, Cc05_g10020, Cc10_g04340, Cc01_g13410, Cc03_g04860, Cc01_g11670, Cc07_g04000, Cc07_g07300, Cc00_g23930, Cc00_g05910, Cc01_g18200, Cc08_g09030, Cc03_g04570, Cc02_g28620,
Cc07_g00660, Cc10_g02510, Cc04_g15080, Cc02_g06060, Cc01_g20380, Cc09_g05080, Cc02_g06930, Cc06_g09360, Cc07_g17080, Cc06_g09350, Cc09_g10790, Cc10_g08510, Cc06_g16280, Cc07_g15180, Cc05_g16320, Cc11_g14320, Cc02_g39960, Cc02_g01210, Cc08_g05060, Cc02_g24930, Cc03_g02780, Cc10_g02920, Cc11_g03900, Cc05_g04890, Cc00_g15860,
Cc09_g08520, Cc10_g04090, Cc11_g12440, Cc07_g14660, Cc01_g11370, Cc07_g11010, Cc04_g07110, Cc07_g18450, Cc11_g15530, Cc07_g03250, Cc09_g05500, Cc06_g22180, Cc06_g10320, Cc02_g16340, Cc01_g17240, Cc01_g11780, Cc00_g21210, Cc09_g07940, Cc04_g09610, Cc02_g04730, Cc05_g12120, Cc03_g12440, Cc05_g15700, Cc02_g23630, Cc08_g16140,
Cc06_g13210, Cc01_g21920, Cc07_g07100, Cc07_g04910, Cc04_g08940, Cc02_g10410, Cc07_g13190, Cc02_g19450, Cc06_g13270, Cc00_g31070, Cc00_g13140, Cc07_g09510, Cc11_g12790, Cc06_g11600, Cc07_g17110, Cc11_g13770, Cc01_g07640, Cc00_g32750, Cc04_g02020, Cc02_g10800, Cc09_g06500, Cc01_g06960, Cc02_g08390, Cc00_g08000, Cc05_g14630,
Cc00_g07580, Cc03_g01640, Cc02_g11090, Cc00_g10370, Cc11_g04200, Cc11_g10070, Cc07_g10510, Cc04_g09520, Cc06_g21270, Cc09_g00680, Cc10_g08180, Cc08_g13310, Cc06_g03500, Cc02_g12860, Cc04_g06030, Cc04_g05410, Cc09_g07780, Cc09_g04530, Cc10_g07420, Cc00_g28350, Cc10_g06140, Cc06_g10810, Cc07_g00300, Cc01_g19040, Cc01_g06160,
Cc01_g21180, Cc10_g01400, Cc07_g03470, Cc09_g05020, Cc10_g03180, Cc10_g02360, Cc09_g00200, Cc02_g15630, Cc06_g14460, Cc02_g19880, Cc00_g27190, Cc08_g15780, Cc10_g16360, Cc05_g11820, Cc08_g10400, Cc04_g07340, Cc00_g26620, Cc00_g03230, Cc09_g06700, Cc01_g14680, Cc07_g21360, Cc02_g27920, Cc01_g09340, Cc01_g18660, Cc07_g10300,
Cc08_g10390, Cc10_g07410, Cc09_g04640, Cc00_g02240, Cc08_g16650, Cc05_g00410, Cc02_g21920, Cc00_g28560, Cc11_g14550, Cc01_g12930, Cc02_g35260, Cc11_g02420, Cc11_g12830, Cc02_g10550, Cc10_g02730, Cc00_g32440, Cc09_g07070, Cc01_g12490, Cc07_g09420, Cc00_g26030, Cc02_g26420, Cc00_g15120, Cc02_g09750, Cc04_g05940, Cc00_g16470,
Cc07_g06180, Cc10_g03870, Cc09_g02640, Cc06_g06120, Cc07_g16580, Cc11_g11040, Cc06_g10090, Cc03_g05060, Cc06_g12790, Cc04_g06140, Cc05_g02970, Cc11_g15040, Cc00_g01530, Cc04_g04730, Cc04_g00710, Cc10_g14390, Cc07_g14780, Cc06_g02700, Cc07_g01120, Cc00_g28130, Cc05_g13100, Cc07_g00620, Cc08_g10310, Cc01_g15480, Cc04_g04540,
Cc07_g11450, Cc09_g05390, Cc10_g15270, Cc02_g37470, Cc00_g19750, Cc08_g10240, Cc08_g12450, Cc01_g08300, Cc01_g05860, Cc01_g17900, Cc06_g02740, Cc01_g18010, Cc09_g02940, Cc01_g18220, Cc07_g18000, Cc04_g14920, Cc08_g11770, Cc00_g17810, Cc03_g14900, Cc01_g00220, Cc02_g09280, Cc06_g16520, Cc00_g27940, Cc02_g02360, Cc08_g15250,
Cc06_g05900, Cc06_g07560, Cc10_g05060, Cc09_g09840, Cc09_g00180, Cc11_g08520, Cc04_g00740, Cc03_g07210, Cc05_g03490, Cc02_g07330, Cc10_g07650, Cc04_g01270, Cc01_g11940, Cc00_g24990, Cc04_g03050, Cc07_g19410, Cc06_g11300, Cc01_g17930, Cc02_g03270, Cc02_g31950, Cc00_g31290, Cc01_g13900, Cc03_g06650, Cc03_g03210, Cc10_g02080,
Cc08_g03560, Cc02_g36370, Cc07_g06970, Cc00_g35310, Cc07_g19720, Cc05_g12150, Cc02_g06660, Cc02_g39570, Cc00_g11160, Cc11_g15860, Cc02_g34960, Cc07_g14150, Cc03_g05520, Cc00_g06680, Cc02_g31620, Cc09_g09760, Cc00_g20610, Cc03_g12630, Cc06_g10970, Cc02_g12170, Cc01_g16160, Cc02_g31170, Cc01_g13180, Cc00_g13670, Cc08_g12810,
Cc07_g16770, Cc07_g03630, Cc10_g01910, Cc04_g04320, Cc05_g10130, Cc02_g02190, Cc00_g22090, Cc01_g04210, Cc03_g08520, Cc06_g20460, Cc03_g14530, Cc06_g04730, Cc03_g12520, Cc07_g00210, Cc02_g39390, Cc06_g14750, Cc07_g09450, Cc08_g04330, Cc00_g31600, Cc08_g08140, Cc02_g39250, Cc03_g01570, Cc10_g04810, Cc01_g09570, Cc08_g06520,
Cc00_g05400, Cc09_g07150, Cc11_g14730, Cc01_g03840, Cc05_g15580, Cc02_g28520, Cc06_g00290, Cc06_g06790, Cc00_g27950, Cc01_g01620, Cc07_g20420, Cc04_g11780, Cc05_g16490, Cc08_g01850, Cc06_g07080, Cc02_g07670, Cc11_g02780, Cc09_g05870, Cc06_g05330, Cc07_g15560, Cc08_g03120, Cc08_g06000, Cc05_g11690, Cc02_g03230, Cc02_g20170,
Cc01_g07990, Cc02_g19610, Cc10_g16070, Cc02_g02280, Cc00_g33510, Cc01_g05320, Cc03_g07290, Cc01_g06590, Cc04_g10100, Cc02_g17780, Cc09_g04250, Cc10_g15540, Cc11_g13580, Cc11_g04850, Cc00_g25850, Cc07_g14870, Cc01_g04890, Cc06_g05660, Cc01_g06850, Cc11_g04770, Cc02_g24120, Cc09_g03630, Cc07_g09610, Cc07_g07350, Cc00_g33770,
Cc00_g13030, Cc02_g20330, Cc00_g20280, Cc06_g19080, Cc00_g16610, Cc00_g25040, Cc05_g07190, Cc05_g11580, Cc05_g15470, Cc01_g03380, Cc11_g00820, Cc02_g15210, Cc00_g25020, Cc00_g35050, Cc07_g03370, Cc07_g13910, Cc04_g06580, Cc04_g00370, Cc10_g00940, Cc05_g15380, Cc01_g07050, Cc05_g06060, Cc06_g08130, Cc10_g08300, Cc05_g02040,
Cc02_g19970, Cc11_g09230, Cc00_g08750, Cc02_g16400, Cc02_g37410, Cc00_g32200, Cc04_g15940, Cc02_g32010, Cc01_g17650, Cc00_g01360, Cc00_g18340, Cc06_g23440, Cc02_g01520, Cc03_g05590, Cc07_g04180, Cc01_g03610, Cc00_g33650, Cc06_g16300, Cc11_g16720, Cc08_g11540, Cc07_g08830, Cc07_g10410, Cc08_g00650, Cc00_g02330, Cc00_g05370,
Cc08_g14410, Cc10_g01690, Cc11_g14970, Cc10_g07790, Cc08_g03430, Cc05_g09790, Cc02_g20920, Cc01_g19600, Cc05_g11730, Cc10_g01990, Cc09_g10770, Cc03_g00490, Cc02_g34650, Cc06_g11880, Cc04_g16530, Cc03_g12470, Cc08_g07610, Cc06_g00010, Cc01_g16190, Cc06_g16960, Cc08_g05750, Cc00_g20360, Cc02_g08180, Cc02_g18000, Cc00_g13270,
Cc10_g10410, Cc00_g00030, Cc11_g03540, Cc02_g07080, Cc01_g04560, Cc07_g05690, Cc00_g04860, Cc00_g07180, Cc06_g14050, Cc03_g14760, Cc02_g02630, Cc02_g15780, Cc02_g13450, Cc01_g04780, Cc02_g39610, Cc06_g06980, Cc01_g07440, Cc09_g08510, Cc03_g10150, Cc02_g23590, Cc09_g04670, Cc03_g01180, Cc01_g15520, Cc00_g06580, Cc02_g13790,
Cc10_g14000, Cc06_g09210, Cc09_g01630, Cc00_g11440, Cc00_g13060, Cc10_g13750, Cc01_g03930, Cc06_g18380, Cc06_g02130, Cc06_g04470, Cc01_g17640, Cc06_g16550, Cc00_g26490, Cc11_g03040, Cc05_g07620, Cc09_g07340, Cc07_g07680, Cc02_g30820, Cc01_g21840, Cc07_g18750, Cc00_g04260, Cc09_g03310, Cc06_g16420, Cc07_g07260, Cc00_g06910,
Cc01_g13490, Cc02_g16200, Cc11_g03220, Cc09_g00770, Cc00_g14200, Cc06_g20920, Cc02_g14450, Cc00_g19460, Cc02_g10220, Cc05_g08420, Cc06_g05720, Cc02_g35090, Cc02_g16450, Cc02_g30050, Cc02_g36710, Cc08_g16010, Cc11_g13020, Cc02_g17790, Cc11_g01870, Cc04_g16840, Cc06_g01610, Cc06_g04850, Cc02_g37140, Cc03_g10730, Cc06_g05700,
Cc07_g11120, Cc07_g04400, Cc04_g12680, Cc01_g14290, Cc03_g16030, Cc05_g11790, Cc00_g34070, Cc06_g06910, Cc04_g07490, Cc01_g17350, Cc08_g15800, Cc05_g09420, Cc01_g17490, Cc02_g27220, Cc06_g00120, Cc02_g39500, Cc06_g19310, Cc02_g20470, Cc00_g17670, Cc08_g12970, Cc02_g05060, Cc07_g15040, Cc02_g26230, Cc07_g11410, Cc05_g08380,
Cc11_g12360, Cc04_g06520, Cc04_g07670, Cc01_g06920, Cc00_g12450, Cc07_g20350, Cc10_g14610, Cc07_g09230, Cc09_g03260, Cc00_g14160, Cc04_g16270, Cc03_g09960, Cc06_g05220, Cc09_g09400, Cc04_g00770, Cc02_g13640, Cc06_g11420, Cc08_g00570, Cc02_g18140, Cc06_g04890, Cc02_g37390, Cc02_g05760, Cc00_g23280, Cc00_g16650, Cc00_g11120,
Cc11_g00350, Cc05_g02980, Cc05_g07060, Cc01_g18290, Cc06_g01570, Cc02_g26180, Cc02_g35670, Cc11_g05940, Cc10_g08010, Cc06_g10030, Cc02_g09120, Cc06_g14220, Cc01_g15830, Cc04_g08570, Cc06_g05570, Cc07_g17120, Cc05_g02400, Cc10_g02160, Cc02_g22000, Cc11_g05670, Cc01_g02260, Cc02_g32710, Cc06_g12820, Cc05_g01460, Cc08_g08200,
Cc11_g14880, Cc05_g08280, Cc06_g19700, Cc04_g02760, Cc04_g02150, Cc03_g03560, Cc02_g12220, Cc03_g04070, Cc05_g05930, Cc01_g10830, Cc04_g16210, Cc06_g21340, Cc07_g00470, Cc00_g27510, Cc01_g19470, Cc07_g09570, Cc06_g00920, Cc07_g02080, Cc10_g12740, Cc07_g11130, Cc02_g20250, Cc08_g06100, Cc06_g15870, Cc02_g26160, Cc01_g04750,
Cc10_g06630, Cc02_g21620, Cc02_g14050, Cc07_g01430, Cc01_g08470, Cc04_g14750, Cc06_g23180, Cc01_g21050, Cc10_g09690, Cc03_g03400, Cc05_g07050, Cc04_g04820, Cc02_g29000, Cc05_g00640, Cc11_g14870, Cc08_g03990, Cc10_g04350, Cc00_g08580, Cc01_g19480, Cc04_g14590, Cc06_g17600, Cc00_g29200, Cc02_g33810, Cc03_g00060, Cc03_g05990,
Cc10_g04000, Cc04_g03490, Cc04_g03440, Cc02_g32840, Cc02_g37000, Cc04_g16030, Cc07_g12620, Cc06_g17170, Cc10_g13450, Cc00_g10950, Cc11_g03740, Cc01_g20580, Cc06_g06060, Cc02_g18840, Cc06_g00710, Cc02_g22640, Cc02_g30110, Cc06_g15370, Cc02_g08800, Cc05_g10800, Cc02_g38490, Cc08_g17090, Cc05_g03470, Cc05_g13650, Cc07_g16310,
Cc01_g11560, Cc03_g00390, Cc02_g00370, Cc11_g17110, Cc00_g00900, Cc03_g00260, Cc03_g03610, Cc08_g11520, Cc11_g13960, Cc09_g05030, Cc07_g07090, Cc03_g00400, Cc10_g00230, Cc01_g10740, Cc02_g17370, Cc07_g16040, Cc02_g23930, Cc06_g16180, Cc02_g16560, Cc02_g20580, Cc06_g16260, Cc01_g16120, Cc07_g01400, Cc06_g19020, Cc02_g20790,
Cc00_g35650, Cc03_g00110, Cc11_g01760, Cc06_g12170, Cc07_g09060, Cc10_g14110, Cc08_g15710, Cc02_g03010, Cc06_g02030, Cc05_g14320, Cc05_g10010, Cc06_g13830, Cc07_g01250, Cc00_g17380, Cc04_g11310, Cc00_g07200, Cc03_g02390, Cc07_g01760, Cc10_g15850, Cc05_g14520, Cc10_g11290, Cc11_g08750, Cc10_g01620, Cc07_g12870, Cc04_g00990,
Cc05_g11900, Cc00_g23890, Cc05_g07560, Cc06_g07240, Cc01_g21850, Cc02_g30830, Cc07_g09970, Cc03_g00280, Cc11_g02380, Cc04_g04880, Cc03_g09750, Cc00_g30240, Cc02_g17620, Cc08_g07680, Cc10_g15190, Cc08_g12760, Cc11_g14090, Cc08_g05190, Cc06_g12040, Cc00_g24920, Cc00_g32160, Cc00_g21150, Cc00_g00920, Cc02_g04170, Cc05_g16580,
Cc03_g12160, Cc10_g01560, Cc03_g11580, Cc05_g08590, Cc11_g13810, Cc00_g32110, Cc10_g07500, Cc07_g05040, Cc03_g14920, Cc02_g05740, Cc03_g01490, Cc04_g09940, Cc02_g04570, Cc07_g13350, Cc06_g07130, Cc08_g05820, Cc07_g05150, Cc06_g09050, Cc10_g02260, Cc00_g17030, Cc10_g07910, Cc08_g14480, Cc01_g11610, Cc09_g09460, Cc02_g00350,
Cc00_g19020, Cc00_g16520, Cc07_g18010, Cc01_g20300, Cc09_g03070, Cc01_g19060, Cc01_g05070, Cc00_g25290, Cc02_g24800, Cc00_g25840, Cc02_g16300, Cc05_g04630, Cc01_g07880, Cc01_g09020, Cc02_g28020, Cc02_g27300, Cc08_g16260, Cc06_g08040, Cc10_g14970, Cc01_g12580, Cc11_g13160, Cc01_g20010, Cc03_g05110, Cc07_g12770, Cc10_g01470,
Cc05_g16610, Cc08_g00680, Cc11_g07460, Cc06_g10720, Cc09_g04130, Cc07_g05410, Cc07_g06060, Cc02_g13140, Cc09_g07330, Cc05_g04410, Cc02_g10940, Cc00_g10500, Cc08_g05230, Cc09_g02710, Cc02_g23380, Cc05_g02360, Cc04_g16080, Cc04_g03280, Cc02_g17940, Cc02_g19730, Cc07_g02600, Cc00_g33390, Cc06_g19400, Cc05_g02760, Cc08_g05030,
Cc08_g03090, Cc06_g18270, Cc02_g00400, Cc02_g36240, Cc01_g15290, Cc09_g10680, Cc04_g02090, Cc06_g14080, Cc03_g00270, Cc03_g02430, Cc04_g06920, Cc02_g25870, Cc00_g18590, Cc07_g19630, Cc10_g16190, Cc04_g15880, Cc00_g28530, Cc09_g08130, Cc08_g09440, Cc06_g03760, Cc04_g14320, Cc10_g00610, Cc02_g30660, Cc07_g17210, Cc02_g37380,
Cc07_g13590, Cc08_g12040, Cc03_g02310, Cc03_g01460, Cc06_g04710, Cc02_g09480, Cc03_g08220, Cc06_g05890, Cc09_g06820, Cc02_g22760, Cc06_g16100, Cc01_g12950, Cc09_g10170, Cc03_g10190, Cc01_g12740, Cc09_g01430, Cc07_g02930, Cc03_g02250, Cc04_g16010, Cc07_g14010, Cc02_g13510, Cc07_g00840, Cc04_g08710, Cc01_g13700, Cc07_g01020,
Cc06_g09270, Cc00_g25210, Cc05_g04300, Cc10_g13540, Cc02_g01750, Cc07_g02390, Cc02_g11850, Cc02_g21000, Cc06_g22950, Cc10_g13360, Cc05_g03670, Cc11_g11380, Cc04_g00130, Cc00_g16870, Cc11_g13620, Cc05_g10480, Cc00_g13520, Cc01_g12800, Cc06_g01720, Cc08_g09000, Cc01_g19400, Cc03_g05400, Cc08_g11410, Cc03_g12640, Cc07_g01200,
Cc02_g38940, Cc08_g12950, Cc11_g01860, Cc01_g13680, Cc01_g02450, Cc08_g00140, Cc08_g15360, Cc01_g18780, Cc07_g05170, Cc00_g24760, Cc06_g21180, Cc02_g24370, Cc06_g21500, Cc02_g23760, Cc00_g16760, Cc10_g10430, Cc10_g15730, Cc00_g16160, Cc10_g03060, Cc02_g25430, Cc02_g34200, Cc11_g12120, Cc10_g03680, Cc06_g21640, Cc01_g15220,
Cc08_g09450, Cc07_g10240, Cc03_g05670, Cc03_g06190, Cc06_g06470, Cc05_g14580, Cc01_g09500, Cc10_g13230, Cc02_g34400, Cc00_g33020, Cc10_g15810, Cc05_g13430, Cc11_g06330, Cc00_g14430, Cc07_g11180, Cc01_g07980, Cc10_g03720, Cc06_g08950, Cc05_g12630, Cc02_g15680, Cc01_g08590, Cc00_g33470, Cc05_g12530, Cc04_g16160, Cc01_g14870,
Cc00_g10140, Cc02_g05730, Cc02_g07620, Cc08_g15690, Cc06_g12440, Cc02_g22460, Cc07_g07830, Cc02_g15540, Cc02_g12950, Cc02_g39360, Cc05_g15740, Cc05_g02530, Cc00_g00820, Cc08_g06040, Cc10_g00290, Cc00_g11670, Cc00_g02480, Cc02_g05680, Cc01_g13060, Cc11_g14600, Cc02_g05160, Cc06_g22870, Cc01_g16390, Cc09_g06990, Cc10_g00540,
Cc02_g14250, Cc01_g14430, Cc01_g18720, Cc02_g27840, Cc11_g03830, Cc04_g02480, Cc06_g05620, Cc04_g02490, Cc02_g35580, Cc11_g04730, Cc02_g39900, Cc04_g11680, Cc02_g15600, Cc05_g10260, Cc03_g03960, Cc00_g17900, Cc03_g07560, Cc03_g12150, Cc08_g01330, Cc00_g08050, Cc00_g08440, Cc06_g18300, Cc01_g04360, Cc05_g12910, Cc06_g02880,
Cc00_g28270, Cc06_g06190, Cc07_g00960, Cc02_g15470, Cc02_g15650, Cc02_g05880, Cc06_g23020, Cc11_g12690, Cc03_g02150, Cc01_g12940, Cc00_g08230, Cc06_g17280, Cc07_g14110, Cc00_g24380, Cc04_g00720, Cc10_g10880, Cc05_g06700, Cc11_g08240, Cc04_g11760, Cc01_g09410, Cc00_g14690, Cc09_g09780, Cc03_g00470, Cc00_g03720, Cc10_g01950,
Cc07_g17570, Cc00_g22680, Cc07_g09890, Cc06_g05390, Cc04_g03380, Cc03_g04250, Cc07_g09170, Cc02_g39240, Cc00_g17610, Cc11_g14770, Cc07_g09620, Cc04_g05650, Cc00_g27610, Cc05_g08890, Cc03_g04210, Cc10_g06080, Cc05_g09380, Cc05_g11870, Cc03_g15530, Cc10_g00110, Cc08_g16430, Cc04_g16060, Cc07_g18050, Cc08_g03920, Cc05_g08490,
Cc11_g00860, Cc00_g34090, Cc01_g20980, Cc09_g09140, Cc04_g02390, Cc04_g00010, Cc05_g14370, Cc11_g00700, Cc05_g13290, Cc02_g00260, Cc03_g08960, Cc02_g15670, Cc00_g22900, Cc06_g15750, Cc09_g10320, Cc06_g04040, Cc01_g10330, Cc06_g16000, Cc04_g05080, Cc03_g06050, Cc08_g04270, Cc06_g09170, Cc11_g08160, Cc08_g00930, Cc00_g21980,
Cc04_g09840, Cc02_g24470, Cc07_g03640, Cc02_g22360, Cc03_g09420, Cc06_g13110, Cc07_g19860, Cc11_g15130, Cc05_g10770, Cc00_g04900, Cc03_g08440, Cc05_g10030, Cc05_g05090, Cc02_g25290, Cc09_g03220, Cc01_g14650, Cc06_g12600, Cc05_g00230, Cc01_g00410, Cc06_g21650, Cc10_g06160, Cc04_g02830, Cc00_g29620, Cc01_g13880, Cc11_g06910,
Cc06_g12120, Cc07_g13170, Cc06_g01740, Cc01_g03180, Cc02_g38720, Cc07_g01230, Cc05_g09630, Cc00_g03280, Cc08_g06810, Cc06_g18030, Cc01_g16730, Cc07_g00500, Cc07_g06140, Cc09_g05360, Cc10_g11410, Cc03_g04790, Cc10_g03260, Cc04_g09370, Cc02_g27510, Cc07_g12240, Cc00_g33180, Cc04_g07720, Cc01_g19320, Cc07_g08960, Cc05_g10940,
Cc04_g07060, Cc06_g15540, Cc03_g10850, Cc02_g23540, Cc06_g12980, Cc02_g09310, Cc06_g02210, Cc02_g32310, Cc03_g11460, Cc02_g01940, Cc06_g00750, Cc11_g10660, Cc02_g17070, Cc00_g12620, Cc08_g10260, Cc02_g28980, Cc01_g07800, Cc07_g15290, Cc07_g05670, Cc11_g03420, Cc08_g00940, Cc07_g02160, Cc05_g05910, Cc02_g21610, Cc07_g02190,
Cc03_g12060, Cc08_g03340, Cc01_g00820, Cc00_g04660, Cc01_g09000, Cc00_g05630, Cc00_g33100, Cc06_g15740, Cc11_g15550, Cc11_g12500, Cc02_g22740, Cc07_g06150, Cc02_g24700, Cc04_g09690, Cc10_g04270, Cc06_g18410, Cc03_g00150, Cc06_g08230, Cc01_g11230, Cc08_g03470, Cc07_g13290, Cc08_g08910, Cc10_g00550, Cc02_g05530, Cc07_g16000,
Cc07_g09650, Cc02_g37360, Cc02_g22270, Cc08_g15040, Cc08_g12470, Cc00_g19450, Cc02_g34170, Cc11_g09610, Cc08_g02810, Cc07_g07500, Cc04_g11160, Cc02_g16830, Cc03_g12600, Cc01_g07970, Cc03_g02500, Cc10_g02570, Cc11_g13150, Cc00_g30900, Cc10_g00270, Cc08_g07060, Cc01_g00230, Cc03_g16320, Cc02_g05710, Cc10_g03370, Cc01_g12130,
Cc09_g09280, Cc04_g02470, Cc10_g11120, Cc10_g08900, Cc08_g13550, Cc05_g01280, Cc09_g04000, Cc01_g05520, Cc02_g04420, Cc05_g09620, Cc05_g15650, Cc02_g27430, Cc02_g09260, Cc03_g01630, Cc02_g09600, Cc00_g12820, Cc02_g32620, Cc02_g13070, Cc02_g25480, Cc02_g34920, Cc00_g32470, Cc04_g04570, Cc02_g22690, Cc07_g07410, Cc11_g14650,
Cc01_g20740, Cc07_g07440, Cc02_g09020, Cc02_g02140, Cc02_g22080, Cc06_g18890, Cc10_g07110, Cc03_g07000, Cc02_g38820, Cc06_g01800, Cc06_g13810, Cc01_g04410, Cc11_g16490, Cc01_g21350, Cc10_g06550, Cc03_g01860, Cc05_g15410, Cc03_g04290, Cc01_g12440, Cc07_g13810, Cc04_g17240, Cc01_g06100, Cc05_g13940, Cc08_g08010, Cc08_g16960,
Cc01_g09810, Cc05_g11240, Cc01_g12150, Cc02_g19710, Cc03_g14560, Cc10_g16370, Cc06_g00420, Cc08_g12890, Cc10_g01880, Cc02_g08610, Cc00_g28400, Cc00_g08990, Cc03_g06130, Cc02_g18970, Cc07_g12150, Cc00_g24800, Cc00_g23950, Cc10_g13200, Cc04_g07540, Cc05_g10920, Cc02_g03890, Cc00_g02810, Cc01_g11280, Cc00_g33210, Cc01_g21620,
Cc07_g10520, Cc02_g37370, Cc01_g21790, Cc01_g07810, Cc08_g05920, Cc01_g03520, Cc09_g05060, Cc06_g11890, Cc04_g07270, Cc08_g03950, Cc01_g11400, Cc06_g13260, Cc07_g14610, Cc07_g13180, Cc02_g22420, Cc06_g05560, Cc11_g16980, Cc00_g01590, Cc11_g13030, Cc00_g26600, Cc03_g01770, Cc02_g04790, Cc01_g06840, Cc08_g00420, Cc03_g02520,
Cc00_g15110, Cc01_g21630, Cc07_g08200, Cc01_g13000, Cc01_g12640, Cc06_g09530, Cc11_g10680, Cc11_g05780, Cc03_g09690, Cc09_g01320, Cc08_g04340, Cc01_g21200, Cc10_g03200, Cc00_g01050, Cc07_g17140, Cc05_g09700, Cc02_g10010, Cc06_g16400, Cc01_g19010, Cc05_g15860, Cc10_g05690, Cc02_g25540, Cc01_g16590, Cc10_g04760, Cc06_g14060,
Cc10_g09200, Cc05_g10840, Cc08_g10710, Cc08_g15310, Cc03_g13350, Cc00_g03530, Cc07_g15750, Cc04_g09360, Cc02_g25740, Cc11_g05850, Cc08_g00450, Cc05_g11230, Cc00_g27500, Cc02_g12720, Cc06_g03300, Cc06_g03400, Cc02_g00690, Cc06_g12640, Cc06_g09690, Cc11_g14750, Cc05_g09920, Cc02_g26810, Cc03_g01930, Cc07_g15310, Cc01_g21980,
Cc08_g08500, Cc07_g10190, Cc08_g10220, Cc03_g08140, Cc02_g06250, Cc02_g28030, Cc08_g05250, Cc02_g36440, Cc08_g00440, Cc10_g14640, Cc10_g13370, Cc11_g04650, Cc03_g08050, Cc03_g14690, Cc06_g03050, Cc00_g20590, Cc06_g16490, Cc05_g16270, Cc07_g18120, Cc10_g01630, Cc08_g00840, Cc00_g04800, Cc08_g09870, Cc11_g01940, Cc02_g19420,
Cc02_g17970, Cc02_g04800, Cc04_g12200, Cc08_g16410, Cc00_g01770, Cc02_g27640, Cc00_g21380, Cc02_g26130, Cc02_g21520, Cc04_g05290, Cc04_g15320, Cc08_g02370, Cc00_g07010, Cc01_g21170, Cc07_g18710, Cc07_g02280, Cc11_g10750, Cc06_g20360, Cc02_g21730, Cc01_g10490, Cc01_g14500, Cc00_g26060, Cc02_g15820, Cc06_g07250, Cc00_g32520,
Cc01_g18550, Cc07_g17410, Cc00_g06170, Cc07_g21200, Cc08_g16900, Cc05_g08960, Cc06_g06900, Cc06_g06620, Cc02_g02400, Cc08_g12100, Cc01_g09400, Cc08_g13700, Cc06_g06290, Cc02_g26070, Cc07_g18730, Cc11_g16210, Cc00_g10400, Cc02_g38590, Cc02_g34490, Cc01_g09720, Cc07_g09520, Cc04_g08420, Cc00_g19930, Cc00_g16190, Cc03_g13520,
Cc11_g06060, Cc00_g01750, Cc03_g00620, Cc07_g06200, Cc02_g05550, Cc06_g03820, Cc02_g37800, Cc04_g12370, Cc11_g07390, Cc02_g32120, Cc00_g02960, Cc04_g02220, Cc06_g06260, Cc07_g03550, Cc04_g06710, Cc10_g11300, Cc00_g08940, Cc02_g23890, Cc00_g18300, Cc06_g03260, Cc00_g21190, Cc04_g08480, Cc01_g18880, Cc05_g13060, Cc10_g12450,
Cc11_g05480, Cc00_g32890, Cc07_g14300, Cc00_g00060, Cc02_g09080, Cc05_g09440, Cc03_g04430, Cc02_g28950, Cc05_g02290, Cc00_g24420, Cc07_g02170, Cc00_g22230, Cc09_g01480, Cc08_g11900, Cc08_g03300, Cc08_g07980, Cc11_g03700, Cc04_g12040, Cc05_g07240, Cc01_g12920, Cc02_g30700, Cc02_g27960, Cc01_g09210, Cc02_g15690, Cc11_g09320,
Cc07_g11870, Cc00_g13650, Cc02_g18570, Cc00_g15150, Cc02_g23320, Cc02_g06420, Cc01_g15330, Cc08_g02580, Cc08_g06480, Cc03_g04450, Cc04_g13500, Cc04_g03730, Cc07_g00680, Cc08_g06350, Cc03_g00290, Cc10_g16150, Cc06_g11580, Cc02_g36570, Cc05_g15190, Cc11_g08950, Cc03_g04820, Cc00_g03860, Cc07_g14830, Cc02_g04740, Cc05_g03890,
Cc05_g03290, Cc00_g08140, Cc07_g11070, Cc04_g09600, Cc08_g13070, Cc06_g14840, Cc03_g08410, Cc07_g12880, Cc02_g16250, Cc11_g17010, Cc01_g16640, Cc05_g13300, Cc00_g06020, Cc05_g09850, Cc09_g04740, Cc04_g10670, Cc05_g15710, Cc00_g20260, Cc09_g05420, Cc02_g26510, Cc11_g03820, Cc02_g38950, Cc01_g14890, Cc04_g02910, Cc04_g03800,
Cc02_g28280, Cc01_g17180, Cc11_g13010, Cc03_g15890, Cc11_g13920, Cc01_g04640, Cc03_g05710, Cc03_g12320, Cc04_g09710, Cc11_g13310, Cc01_g14330, Cc01_g20560, Cc02_g28040, Cc02_g25230, Cc00_g12750, Cc11_g17130, Cc05_g12290, Cc10_g07750, Cc11_g14110, Cc03_g06270, Cc11_g02090, Cc06_g07000, Cc02_g27930, Cc04_g09010, Cc02_g12700,
Cc11_g10530, Cc00_g16600, Cc02_g31860, Cc04_g09130, Cc00_g13920, Cc01_g01300, Cc07_g02550, Cc02_g11290, Cc08_g09850, Cc02_g18510, Cc02_g28170, Cc10_g00220, Cc11_g15140, Cc00_g35040, Cc04_g03250, Cc02_g26450, Cc01_g16200, Cc07_g09460, Cc06_g12940, Cc02_g15360, Cc01_g05610, Cc01_g02480, Cc01_g08520, Cc04_g11290, Cc02_g34130,
Cc02_g15040, Cc05_g08030, Cc04_g02660, Cc02_g39450, Cc08_g05100, Cc06_g05840, Cc08_g06530, Cc04_g03890, Cc11_g06960, Cc02_g03580, Cc02_g08120, Cc04_g10620, Cc00_g12840, Cc00_g28870, Cc08_g04800, Cc03_g00210, Cc01_g16520, Cc01_g12680, Cc04_g04080, Cc08_g03540, Cc05_g05700, Cc08_g10110, Cc00_g24590, Cc00_g05570, Cc07_g14720,
Cc09_g00860, Cc05_g00810, Cc06_g02680, Cc06_g09920, Cc03_g00670, Cc00_g32960, Cc11_g14010, Cc02_g03980, Cc07_g14070, Cc07_g19070, Cc04_g10330, Cc01_g01770, Cc06_g11980, Cc06_g09820, Cc08_g12300, Cc09_g10670, Cc07_g17200, Cc05_g09190, Cc02_g20700, Cc10_g02840, Cc05_g11970, Cc02_g17040, Cc02_g03610, Cc08_g01150, Cc02_g17750,
Cc02_g09640, Cc10_g07720, Cc09_g09700, Cc03_g01720, Cc00_g09480, Cc01_g19530, Cc04_g00190, Cc00_g04120, Cc08_g10830, Cc02_g05940, Cc02_g39810, Cc04_g00800, Cc10_g14620, Cc04_g16370, Cc06_g18090, Cc07_g04770, Cc10_g03950, Cc06_g19160, Cc06_g05430, Cc05_g02590, Cc05_g11270, Cc00_g16340, Cc01_g15110, Cc03_g00120, Cc08_g16270,
Cc07_g04260, Cc08_g11600, Cc10_g03020, Cc01_g20120, Cc09_g08040, Cc06_g19940, Cc02_g23550, Cc06_g16940, Cc07_g01010, Cc06_g01700, Cc10_g06040, Cc03_g07940, Cc07_g09900, Cc02_g17420, Cc05_g05870, Cc04_g09450, Cc04_g00520, Cc09_g09230, Cc11_g12140, Cc01_g11820, Cc06_g21510, Cc03_g07190, Cc00_g16990, Cc05_g12920
